A KEGG organism pathway
Organism: Streptomyces rubrolavendulae (Prokaryotes > Bacteria > Actinomycetota > Streptomyces)
The steps and any description are KEGG's general ones. This genome's genes are matched to them by orthology.

Reactions
* L-4-Hydroxyphenylglycine + L-Arginine + L-Serine => Nocardicin G. 5 ATP + 3 L-4-Hydroxyphenylglycine + L-Arginine + L-Serine + H2O <=> 5 AMP + 5 Diphosphate + Nocardicin G + L-4-Hydroxyphenylglycyl-L-arginine (R10880). Catalysed by MbtH protein: A4G23_04377, A4G23_04412, A4G23_05333, A4G23_05519.
* L-Aspartate => 4-Phospho-L-aspartate. ATP + L-Aspartate <=> ADP + 4-Phospho-L-aspartate (R00480, EC 2.7.2.4). Catalysed by aspartate kinase: lysC (A4G23_02366), ask (A4G23_02995).
* Sulfate => Adenylyl sulfate. ATP + Sulfate <=> Diphosphate + Adenylyl sulfate (R00529, EC 2.7.7.4). Catalysed by sulfate adenylyltransferase subunit 1: cysNC (A4G23_04691); sulfate adenylyltransferase subunit 2: cysD (A4G23_04692).
* Pyruvate + L-Aspartate 4-semialdehyde => (2S,4S)-4-Hydroxy-2,3,4,5-tetrahydrodipicolinate. L-Aspartate 4-semialdehyde + Pyruvate <=> (2S,4S)-4-Hydroxy-2,3,4,5-tetrahydrodipicolinate + H2O (R10147, EC 4.3.3.7). Catalysed by 4-hydroxy-tetrahydrodipicolinate synthase: dapA_1 (A4G23_00421), yagE (A4G23_01114), dapA_2 (A4G23_01127), dapA_4 (A4G23_04258), dapA_5 (A4G23_05348).
* (2S,4S)-4-Hydroxy-2,3,4,5-tetrahydrodipicolinate => 2,3,4,5-Tetrahydrodipicolinate. 2,3,4,5-Tetrahydrodipicolinate + NAD+ + H2O <=> (2S,4S)-4-Hydroxy-2,3,4,5-tetrahydrodipicolinate + NADH + H+ (R04198, EC 1.17.1.8). Catalysed by 4-hydroxy-tetrahydrodipicolinate reductase: dapB (A4G23_04253).
* (2S,4S)-4-Hydroxy-2,3,4,5-tetrahydrodipicolinate => 2,3,4,5-Tetrahydrodipicolinate. 2,3,4,5-Tetrahydrodipicolinate + NADP+ + H2O <=> (2S,4S)-4-Hydroxy-2,3,4,5-tetrahydrodipicolinate + NADPH + H+ (R04199, EC 1.17.1.8). Catalysed by 4-hydroxy-tetrahydrodipicolinate reductase: dapB.

Other genes on the map
* asd_1 (A4G23_01720): Aspartate-semialdehyde dehydrogenase [K00133; EC 1.2.1.11]
* asd_2 (A4G23_02367): Aspartate-semialdehyde dehydrogenase [K00133; EC 1.2.1.11]

Compounds on the reference map, across all species
S-Adenosyl-L-methionine; Pyruvate; L-Aspartate; Sulfate; L-Arginine; L-Serine; L-Tyrosine; L-Threonine; Adenylyl sulfate; L-Aspartate 4-semialdehyde; Isonocardicin A; 3-(4-Hydroxyphenyl)pyruvate; Nocardicin E; Nocardicin A; 4-Phospho-L-aspartate; (S)-4-Hydroxymandelate; 4-Hydroxyphenylglyoxylate; 2,3,4,5-Tetrahydrodipicolinate; N-Acetyl-L-2-amino-6-oxopimelate; L-4-Hydroxyphenylglycine; SQ 26180; Nocardicin C; Isonocardicin C; Nocardicin G; (2S,4S)-4-Hydroxy-2,3,4,5-tetrahydrodipicolinate; C20911; C20912; C20913; C20914; C20915; C20916; Tabtoxin; Tabtoxinine-beta-lactam; Isotabtoxin; Tabtoxinine-delta-lactam; N1-Acetyl-tabtoxinine-beta-lactam; Sulfazecin; MM 42842; 3alpha-Hydroxy-3-aminoacylmonobactamic acid

Name of this pathway: Monobactam biosynthesis - Streptomyces rubrolavendulae
KEGG pathway srn00261
Class: Metabolism > Biosynthesis of other secondary metabolites

Monobactams are beta-lactam antibiotics containing a monocyclic beta-lactam nucleus, which is structurally different from penicillin and cephalosporin core structures with another fused ring. This diagram shows biosynthesis of nocardicin A, a naturally occurring monobactam, via the pentapeptide formed by condensation of L-4-hydroxyphenylglycine (L-pHPG), L-arginine and L-serine. Other naturally occurring monobactams are also shown but the biosynthetic pathway is not yet fully characterized. Sulfazecin and other 3-aminomonobactamic acid derivatives are derived from serine or threonine, and tabtoxinine-beta-lactam is a phytotoxin. Aztreonam, a synthetic monobactam originally isolated as SQ 26,180 from Chromobacterium violaceum, is the first clinically used monobactam.

Related pathways
* Alanine, aspartate and glutamate metabolism; Glycine, serine and threonine metabolism; Lysine biosynthesis; Phenylalanine, tyrosine and tryptophan biosynthesis
